Organism: Homo sapiens

Components:
- WNT11 (Protein Wnt-11, UniProt O96014)
- MSMB (Beta-microseminoprotein, UniProt P08118)
- RNASE4 (Ribonuclease 4, UniProt P34096)

hu.MAP: huMAP3_02885.1
Evidence: machine learning method evidence used in automatic assertion (ECO:0008004)

Complex: Predicted complex MSMB-RNASE4-WNT11
Complex Portal accession: CPX-13973